Murein Biosynthesis in Polaribacter irgensii 23 P
Subsystem of EMBL GEMs Polaribacter irgensii 23 P, a genome-scale metabolic model of Polaribacter irgensii 23 P. It holds 5 reactions and 3 genes.
The model file names no subsystems; reactions are grouped by the subsystem or pathway that their identifiers have in BiGG, VMH, KEGG or MetaCyc, so a group may be only a fragment of its pathway.

reaction | equation | compartment | EC | gene rule | PMID
Murein polymerizing transglycosylase | 2 Undecaprenyl-diphospho-N-acetylmuramoyl-(N-acetylglucosamine)-L-ala-D-glu-meso-2,6-diaminopimeloyl-D-ala-D-ala [cytosol] -> 2 H+ [cytosol] + 2 Undecaprenyl diphosphate [cytosol] + Two linked disacharide pentapeptide murein units (uncrosslinked, middle of chain) [periplasm] | several | - | WP_004568918.1 or WP_004569622.1 | -
Murein crosslinking transpeptidase 1A:(A2pm->D-ala) (periplasm) | Two linked disacharide pentapeptide murein units (uncrosslinked, middle of chain) -> D-Alanine + Two disacharide linked murein units, pentapeptide crosslinked tetrapeptide (A2pm->D-ala) (middle of chain) | periplasm | - | WP_004569763.1 | -
Murein D,D-carboxypeptidase (murein5px4p) (periplasm) | H2O + Two disacharide linked murein units, pentapeptide crosslinked tetrapeptide (A2pm->D-ala) (middle of chain) -> D-Alanine + Two disacharide linked murein units, tetrapeptide corsslinked tetrapeptide (A2pm->D-ala) (middle of chain) | periplasm | 3.4.16.4 | - | -
Murein crosslinking transpeptidase 1B:(A2pm->A2pm) (periplasm) | Two linked disacharide pentapeptide murein units (uncrosslinked, middle of chain) -> D-Alanyl-D-alanine + Two disacharide linked murein units, pentapeptide corsslinked tripeptide (A2pm->A2pm) (middle of chain) | periplasm | - | WP_004569763.1 | -
Murein L,D-carboxypeptidase (murein5px3p) (periplasm) | H2O + Two disacharide linked murein units, pentapeptide corsslinked tripeptide (A2pm->A2pm) (middle of chain) -> D-Alanyl-D-alanine + Two disacharide linked murein units, tripeptide crosslinked tripeptide (A2pm->A2pm) (middle of chain) | periplasm | 3.4.17.13 | - | -